Organism: Halorubrum saccharovorum. Proteins placed by automatic annotation (unreviewed entries).

Member: glycine hydroxymethyltransferase (EC 2.1.2.1). Genes: glyA (FK85_31170, A0A0F8CJK3)
  (6R)-5,10-methylene-5,6,7,8-tetrahydrofolate + glycine + H2O = (6S)-5,6,7,8-tetrahydrofolate + L-serine [RHEA:15481]
Member: methylenetetrahydrofolate dehydrogenase (NADP(+)) (EC 1.5.1.5); methenyltetrahydrofolate cyclohydrolase (EC 3.5.4.9). Genes: folD (FK85_28410, A0A0F8AXS8)
  (6R)-5,10-methylene-5,6,7,8-tetrahydrofolate + NADP(+) = (6R)-5,10-methenyltetrahydrofolate + NADPH [RHEA:22812]
  (6R)-5,10-methenyltetrahydrofolate + H2O = (6R)-10-formyltetrahydrofolate + H(+) [RHEA:23700]

Pathway: tetrahydrofolate interconversion (one-carbon metabolism) in Halorubrum saccharovorum.
